Pathway: Homologous recombination - Corynebacterium frankenforstense
KEGG pathway cfk03440
Organism: Corynebacterium frankenforstense (Prokaryotes > Bacteria > Actinomycetota > Corynebacterium)
Derived from the reference map by orthology, which does not show that the pathway is active here.
Class: Genetic Information Processing > Replication and repair

Homologous recombination (HR) is essential for the accurate repair of DNA double-strand breaks (DSBs), potentially lethal lesions. HR takes place in the late S-G2 phase of the cell cycle and involves the generation of a single-stranded region of DNA, followed by strand invasion, formation of a Holliday junction, DNA synthesis using the intact strand as a template, branch migration and resolution. It is investigated that RecA/Rad51 family proteins play a central role. The breast cancer susceptibility protein Brca2 and the RecQ helicase BLM (Bloom syndrome mutated) are tumor suppressors that maintain genome integrity, at least in part, through HR.

Genes:
* CFRA_11300: single-stranded DNA-binding protein [K03111]
* CFRA_08680: DNA recombination protein RecO [K03584]
* CFRA_01020: recombinase RecR [K06187]
* CFRA_07145: recombinase RecA [K03553]
* CFRA_06400: DNA polymerase I [K02335; EC 2.7.7.7]
* CFRA_05110: ATP-dependent DNA helicase RuvA [K03550]
* CFRA_00715: hypothetical protein [K03655; EC 5.6.2.4]
* CFRA_06450: ATP-dependent DNA helicase [K03655; EC 5.6.2.4]
* CFRA_07940: DNA polymerase III subunit alpha [K02337; EC 2.7.7.7]
* CFRA_00010: DNA polymerase III subunit beta [K02338; EC 2.7.7.7]
* CFRA_08965: hypothetical protein [K02340; EC 2.7.7.7]
* CFRA_01325: DNA polymerase III subunit delta' [K02341; EC 2.7.7.7]
* CFRA_06575: hypothetical protein [K02342; EC 2.7.7.7]
* CFRA_06780: DNA polymerase III subunit epsilon [K02342; EC 2.7.7.7]
* CFRA_07805: hypothetical protein [K02342; EC 2.7.7.7]
* CFRA_05400: primosome assembly protein PriA [K04066; EC 5.6.2.4]
